MapMan bin: Carbohydrate metabolism > gluconeogenesis
Species: Lactuca sativa
Database: MapMan bin assignment (PLAZA 5.0)
Identifier: 3.10
Parent bin: Carbohydrate metabolism
Child terms with annotated genes: Carbohydrate metabolism > gluconeogenesis > phosphoenolpyruvate carboxykinase (2); Carbohydrate metabolism > gluconeogenesis > pyruvate orthophosphate dikinase activity (3); Carbohydrate metabolism > gluconeogenesis > cytosolic fructose-1,6-bisphosphatase (1)

Carbohydrate metabolism > gluconeogenesis > phosphoenolpyruvate carboxykinase (2):
Lsat_1_v5_gn_2_82001, Lsat_1_v5_gn_6_106641

Carbohydrate metabolism > gluconeogenesis > pyruvate orthophosphate dikinase activity (3):
- Lsat_1_v5_gn_7_16981
- Lsat_1_v5_gn_5_51481
- Lsat_1_v5_gn_1_125320

Carbohydrate metabolism > gluconeogenesis > cytosolic fructose-1,6-bisphosphatase (1):
- Lsat_1_v5_gn_6_99680
